UMP biosynthesis via de novo pathway in Indicator maculatus

Class: Pyrimidine metabolism. Proteins placed by automatic annotation (unreviewed entries).

Sub-pathway: orotate from (S)-dihydroorotate (quinone route)
Step 1 of 1: dihydroorotate dehydrogenase (quinone) (EC 1.3.5.2). Genes: Dhodh (INDMAC_R08520, A0A7L1H0N8)
  (S)-dihydroorotate + a quinone = orotate + a quinol [RHEA:30187]

Sub-pathway: UMP from orotate
Step 2 of 2: orotidine-5'-phosphate decarboxylase (EC 4.1.1.23); orotate phosphoribosyltransferase (EC 2.4.2.10). Genes: Umps (INDMAC_R04933, A0A7L1GQY2)
  orotidine 5'-phosphate + H(+) = UMP + CO2 [RHEA:11596]
  orotidine 5'-phosphate + diphosphate = orotate + 5-phospho-alpha-D-ribose 1-diphosphate [RHEA:10380]
